# Coenzyme metabolism > coenzyme A biosynthesis > pantothenate biosynthesis > pantoate:beta-alanine ligase

Organism: Digitaria exilis
Source: MapMan bin assignment (PLAZA 5.0)

Genes assigned to this bin (3):
- Dexi9A01G0000880
- Dexi9B01G0000800
- DexiUA01G0024010

Identifier: 7.4.1.2
Parent bin: Coenzyme metabolism > coenzyme A biosynthesis > pantothenate biosynthesis
